# Photosynthesis > photophosphorylation > photosystem II > assembly > assembly factor (TerC)

Organism: Oryza sativa ssp. japonica
Source: MapMan bin assignment (PLAZA 5.0)

Genes assigned to this bin (1):
- LOC4337651 (thylakoid membrane protein TERC, chloroplastic)

Identifier: 1.1.1.3.17
Parent bin: Photosynthesis > photophosphorylation > photosystem II > assembly
